A KEGG organism pathway
Organism: Streptomyces koelreuteriae (Prokaryotes > Bacteria > Actinomycetota > Streptomyces)
Derived from the reference map by orthology, which does not show that the pathway is active here.

Reactions:
3-Oxo-OPC8-CoA => OPC6-CoA. OPC6-CoA + Acetyl-CoA <=> CoA + 3-Oxo-OPC8-CoA (R07891, EC 2.3.1.16). Catalysed by acetyl-CoA acyltransferase: KJK29_07540, KJK29_27045, KJK29_28845, KJK29_32795.
3-Oxo-OPC6-CoA => OPC4-CoA. OPC4-CoA + Acetyl-CoA <=> CoA + 3-Oxo-OPC6-CoA (R07895, EC 2.3.1.16). Catalysed by acetyl-CoA acyltransferase: KJK29_07540, KJK29_27045, KJK29_28845, KJK29_32795.
3-Oxo-OPC4-CoA => (+)-7-Isojasmonic acid CoA. (+)-7-Isojasmonic acid CoA + Acetyl-CoA <=> CoA + 3-Oxo-OPC4-CoA (R07899, EC 2.3.1.16). Catalysed by acetyl-CoA acyltransferase: KJK29_07540, KJK29_27045, KJK29_28845, KJK29_32795.

The pathway described above: alpha-Linolenic acid metabolism - Streptomyces koelreuteriae
KEGG pathway skg00592
Class: Metabolism > Lipid metabolism
